EMBL GEMs Sediminibacillus halophilus CGMCC 1 6199: genome-scale metabolic model of Sediminibacillus halophilus CGMCC 1 6199
Built automatically with CarveMe from the RefSeq genome (Machado et al. 2018, PMID 30192979).

The model has 1552 reactions, 1082 metabolites and 826 genes. Metabolites by compartment: cytosol 738, extracellular space 189, periplasm 155.
The model file names no subsystems; reactions are grouped by the subsystem or pathway that their identifiers have in BiGG, VMH, KEGG or MetaCyc, so a group may be only a fragment of its pathway.

Subsystems (reactions, genes):
- Exchange and demand reactions: 189, 0
- Transport: 100, 112
- Transport, Inner Membrane: 98, 48
- Nucleotide Salvage Pathway: 97, 53
- Cofactor and Prosthetic Group Biosynthesis: 96, 89
- Alternate Carbon Metabolism: 94, 83
- Cell Envelope Biosynthesis: 87, 35
- Transport, Outer Membrane Porin: 72, 2
- Glycerophospholipid metabolism: 66, 12
- Membrane Lipid Metabolism: 49, 16
- Transport, extracellular: 44, 35
- Arginine and proline metabolism: 33, 31
- Amino acids and related molecules: 22, 20
- Methionine Metabolism: 21, 15
- Inorganic Ion Transport and Metabolism: 21, 12
- Purine and Pyrimidine Biosynthesis: 20, 23
- Tyrosine, Tryptophan, and Phenylalanine Metabolism: 20, 20
- Valine, leucine, and isoleucine metabolism: 19, 16
- Glycolysis / Gluconeogenesis: 19, 26
- Murein Recycling: 18, 9
- Carbohydrates and related molecules: 17, 16
- Reactions with no subsystem: 15, 14
- Cysteine Metabolism: 13, 14
- Threonine and Lysine Metabolism: 13, 16
- Citric Acid Cycle: 12, 16
- Glycine and Serine Metabolism: 12, 16
- Histidine metabolism: 12, 13
- Transport, Outer Membrane: 11, 2
- Pentose phosphate pathway: 11, 13
- Murein Biosynthesis: 11, 5
- Nucleotides and nucleic acids: 10, 7
- Oxidative Phosphorylation: 10, 15
- Folate Metabolism: 8, 9
- 4 hydroxyphenylacetate catabolism: 7, 2
- Aromatic Compounds Degradation, B Ketoadipate pathway: 7, 2
- Alanine and Aspartate Metabolism: 7, 8
- Valine, leucine and isoleucine degradation: 7, 8
- Phosphate and sulfur: 7, 1
- Lipids: 6, 7
- Pyruvate metabolism: 6, 7
- Butanoate metabolism: 6, 6
- Methylglyoxal Metabolism: 6, 8
- Xylan Metabolism: 6, 3
- Anaplerotic Reactions: 5, 6
- NAD Metabolism: 5, 5
- Tyrosine metabolism: 4, 1
- Nucleotide Metabolism: 4, 4
- Purine metabolism: 4, 3
- Starch and sucrose metabolism: 4, 4
- Membrane bioenergetics: 4, 8
- Pyrimidine metabolism: 4, 4
- Fatty acid activation: 4, 3
- Galactose metabolism: 4, 2
- Central Metabolism: 4, 6
- Glyoxylate and dicarboxylate metabolism: 4, 6
- Nitrogen metabolism: 4, 1
- Glycolysis: 3, 2
- Aromatic Acid Breakdown: 3, 2
- Fatty Acid Degradation: 3, 8
- Lysine biosynthesis: 3, 2
- Amino Acid Metabolism: 3, 3
- Glycerolipid metabolism: 3, 7
- Aromatic Compound degradation: 3, 2
- Folate biosynthesis: 3, 2
- Fructose and mannose metabolism: 3, 3
- Glutamate metabolism: 3, 4
- Glyoxylate Metabolism: 3, 3
- Vitamins and Cofactor Biosynthesis: 2, 2
- Propanoate metabolism: 2, 3
- Nucleotides: 2, 2
- Thiamine metabolism: 2, 1
- Sulfur metabolism: 2, 2
- Glycine, serine and threonine metabolism: 2, 4
- Alternate Carbon and Nitrogen source, Amines and Polyamines Metabolism: 2, 3
- Other Amino Acid Metabolism: 2, 2
- Secondary transporters: 2, 1
- Riboflavin metabolism: 2, 2
- Polyprenyl Metabolism: 2, 1
- Glucan Metabolism: 2, 1
- Biomass and maintenance functions: 2, 3
- TCA cycle: 2, 2
- Gluconeogenesis: 2, 0
- 1 2 Propanediol Catabolism: 1, 0
- Ubiquinone and other terpenoid-quinone biosynthesis: 1, 1
- Benzoate degradation: 1, 0
- Urea cycle and metabolism of amino groups: 1, 1
- Vitamins & Cofactor Biosynthesis: 1, 1
- Alternate Carbon, Butanediol Metabolism: 1, 3
- Pyruvate Met: 1, 1
- Purine metabolism (De novo): 1, 2
- Stickland Reaction: 1, 1
- Redox Metabolism: 1, 2
- Starch metabolism: 1, 1
- Phenylalanine, tyrosine and tryptophan biosynthesis: 1, 2
- ATP-driven transport: 1, 3
- Energy Metabolism: 1, 0
- One carbon pool by folate: 1, 2
- Glycogen Metabolism: 1, 1
- Terpenoid backbone biosynthesis: 1, 1
- Glycine, serine, alanine, and threonine metabolism: 1, 1
- Channel-type facilitator: 1, 6
- Laminarine Metabolism: 1, 1
- Inositol phosphate metabolism: 1, 1
- Wood Ljungadhl Pathway: 1, 0
- Vitamin B6 metabolism: 1, 1
- Pentose and glucuronate interconversions: 1, 1
- PEP-dependent transporter: 1, 0
- Alanine, aspartate and glutamate metabolism: 1, 1
- SUCC transport: 1, 1
- Cofactor and Prosthetic Group Metabolism: 1, 6
- Tryptophan metabolism: 1, 1
- Aminosugar metabolism: 1, 1

Biomass reaction Biomass reaction: 0.000215957 10-Formyltetrahydrofolate + 0.497466 L-Alanine + 0.000215957 S-Adenosyl-L-methionine + 0.286451 L-Arginine + 0.233442 L-Asparagine + 0.233442 L-Aspartate + 52.4155 ATP + 0.00504062 Calcium + 0.00504062 Chloride + 0.000557809 Coenzyme A + 9.68419e-05 Co2+ + 0.129292 CTP + 0.000686609 Cu2+ + 0.0886878 L-Cysteine + 0.0253397 DATP + 0.0261638 DCTP + 0.0261638 DGTP + 0.0253397 DTTP + 0.000215957 Flavin adenine dinucleotide oxidized + 0.00650293 Fe2+ + 0.00756142 Fe3+ + 0.254849 L-Glutamine + 0.254849 L-Glutamate + 0.59329 Glycine + 0.208303 GTP + 47.0666 H2O + 0.0917461 L-Histidine + 0.281354 L-Isoleucine + 0.189029 Potassium + 0.436303 L-Leucine + 0.332324 L-Lysine + 0.148832 L-Methionine + 0.00840103 Magnesium + 0.000215957 5,10-Methylenetetrahydrofolate + 0.000669178 Mn2+ + 9.68419e-05 Menaquinol 8 + 0.00177318 Nicotinamide adenine dinucleotide + 0.000432883 Nicotinamide adenine dinucleotide phosphate + 0.179414 L-Phenylalanine + 0.214074 L-Proline + 0.000215957 Pyridoxal 5'-phosphate + 0.000215957 Riboflavin + 0.208977 L-Serine + 0.004201 Sulfate + 0.000215957 5,6,7,8-Tetrahydrofolate + 0.000215957 Thiamine diphosphate + 0.245675 L-Threonine + 0.0550478 L-Tryptophan + 0.133541 L-Tyrosine + 0.0968419 Undecaprenyl-diphospho-N-acetylmuramoyl-(N-acetylglucosamine)-L-ala-D-glu-meso-2,6-diaminopimeloyl-D-ala-D-ala + 0.139553 UTP + 0.409798 L-Valine + 0.000330231 Zinc => 52.2462 ADP + 52.2462 H+ + 52.242 Phosphate + 0.749462 Diphosphate